NAD(+) biosynthesis in Amblyomma maculatum

Class: Cofactor biosynthesis. Proteins placed by automatic annotation (unreviewed entries).

Sub-pathway: quinolinate from L-kynurenine
Step 2 of 3: kynureninase (EC 3.7.1.3). Genes: G3MQL0
  L-kynurenine + H2O = anthranilate + L-alanine + H(+) [RHEA:16813]
  3-hydroxy-L-kynurenine + H2O = 3-hydroxyanthranilate + L-alanine + H(+) [RHEA:25143]
